A KEGG organism pathway
Organism: Mycobacterium kiyosense (Prokaryotes > Bacteria > Actinomycetota > Mycobacterium)
Genes are placed on KEGG's reference pathway by orthology. The organism may not use every step.
Only part of this genome's gene assignments is listed here.

## Reaction sequence 1
1. Pyruvate => (S)-2-Acetolactate. (S)-2-Acetolactate + CO2 <=> 2 Pyruvate (R00226, EC 2.2.1.6). Catalysed by acetolactate synthase I/II/III large subunit: IWGMT90018_05080, ilvB (IWGMT90018_18480), ilvB-1 (IWGMT90018_34500), ilvX (IWGMT90018_56660); acetolactate synthase I/III small subunit: ilvH (IWGMT90018_18490).
2. (S)-2-Acetolactate <=> 3-Hydroxy-3-methyl-2-oxobutanoic acid (R05071, EC 1.1.1.86). Catalysed by ketol-acid reductoisomerase: ilvC (IWGMT90018_18500).
3. 3-Hydroxy-3-methyl-2-oxobutanoic acid <=> (R)-2,3-Dihydroxy-3-methylbutanoate. (R)-2,3-Dihydroxy-3-methylbutanoate + NADP+ <=> 3-Hydroxy-3-methyl-2-oxobutanoic acid + NADPH + H+ (R04440, EC 1.1.1.86). Catalysed by ketol-acid reductoisomerase: ilvC.
* Alternative to steps 2-3: (S)-2-Acetolactate => (R)-2,3-Dihydroxy-3-methylbutanoate. (R)-2,3-Dihydroxy-3-methylbutanoate + NADP+ <=> (S)-2-Acetolactate + NADPH + H+ (R04439, EC 1.1.1.86). Catalysed by ketol-acid reductoisomerase: ilvC.
4. (R)-2,3-Dihydroxy-3-methylbutanoate => 3-Methyl-2-oxobutanoic acid. (R)-2,3-Dihydroxy-3-methylbutanoate <=> 3-Methyl-2-oxobutanoic acid + H2O (R04441, EC 4.2.1.9). Catalysed by dihydroxy-acid dehydratase: ilvD (IWGMT90018_04420).
5. 3-Methyl-2-oxobutanoic acid => L-Valine. L-Valine + 2-Oxoglutarate <=> 3-Methyl-2-oxobutanoic acid + L-Glutamate (R01214, EC 2.6.1.42). Catalysed by branched-chain amino acid aminotransferase: ilvE (IWGMT90018_24750).
6. New starting compound: 2-Oxobutanoate => (S)-2-Aceto-2-hydroxybutanoate. Pyruvate + 2-Oxobutanoate <=> (S)-2-Aceto-2-hydroxybutanoate + CO2 (R08648, EC 2.2.1.6). Catalysed by acetolactate synthase I/II/III large subunit: IWGMT90018_05080, ilvB, ilvB-1, ilvX; acetolactate synthase I/III small subunit: ilvH.
7. (S)-2-Aceto-2-hydroxybutanoate <=> (R)-3-Hydroxy-3-methyl-2-oxopentanoate (R05069, EC 1.1.1.86). Catalysed by ketol-acid reductoisomerase: ilvC.
8. (R)-3-Hydroxy-3-methyl-2-oxopentanoate <=> (R)-2,3-Dihydroxy-3-methylpentanoate. (R)-2,3-Dihydroxy-3-methylpentanoate + NADP+ <=> (R)-3-Hydroxy-3-methyl-2-oxopentanoate + NADPH + H+ (R05068, EC 1.1.1.86). Catalysed by ketol-acid reductoisomerase: ilvC.
9. (R)-2,3-Dihydroxy-3-methylpentanoate => (S)-3-Methyl-2-oxopentanoic acid. (R)-2,3-Dihydroxy-3-methylpentanoate <=> (S)-3-Methyl-2-oxopentanoic acid + H2O (R05070, EC 4.2.1.9). Catalysed by dihydroxy-acid dehydratase: ilvD.
10. (S)-3-Methyl-2-oxopentanoic acid => L-Isoleucine. L-Isoleucine + 2-Oxoglutarate <=> (S)-3-Methyl-2-oxopentanoic acid + L-Glutamate (R02199, EC 2.6.1.42). Catalysed by branched-chain amino acid aminotransferase: ilvE.

## Reaction sequence 2
1. 3-Methyl-2-oxobutanoic acid + Acetyl-CoA => alpha-Isopropylmalate. alpha-Isopropylmalate + CoA <=> Acetyl-CoA + 3-Methyl-2-oxobutanoic acid + H2O (R01213, EC 2.3.3.13). Catalysed by 2-isopropylmalate synthase: leuA (IWGMT90018_59830).
2. alpha-Isopropylmalate <=> (2R,3S)-3-Isopropylmalate. alpha-Isopropylmalate <=> 2-Isopropylmaleate + H2O (R03968, EC 4.2.1.33). Catalysed by 3-isopropylmalate/(R)-2-methylmalate dehydratase large subunit: leuC (IWGMT90018_18670); 3-isopropylmalate/(R)-2-methylmalate dehydratase small subunit: leuD (IWGMT90018_18680). Then: (2R,3S)-3-Isopropylmalate <=> 2-Isopropylmaleate + H2O (R04001, EC 4.2.1.33). Catalysed by 3-isopropylmalate/(R)-2-methylmalate dehydratase large subunit: leuC; 3-isopropylmalate/(R)-2-methylmalate dehydratase small subunit: leuD.
3. (2R,3S)-3-Isopropylmalate => 4-Methyl-2-oxopentanoate. (2R,3S)-3-Isopropylmalate + NAD+ <=> (2S)-2-Isopropyl-3-oxosuccinate + NADH + H+ (R04426, EC 1.1.1.85). Catalysed by 3-isopropylmalate dehydrogenase: leuB (IWGMT90018_18580). Then: 4-Methyl-2-oxopentanoate + CO2 <=> (2S)-2-Isopropyl-3-oxosuccinate (R01652). Non-enzymatic.

## Reaction sequence 3 (genes listed for only part of it)
1. Pyruvate => (R)-2-Methylmalate. Reaction R07399.
2. (R)-2-Methylmalate => 2-Methylmaleate. (R)-2-Methylmalate <=> 2-Methylmaleate + H2O (R03896, EC 4.2.1.35). Catalysed by 3-isopropylmalate/(R)-2-methylmalate dehydratase large subunit: leuC; 3-isopropylmalate/(R)-2-methylmalate dehydratase small subunit: leuD.
3. 2-Methylmaleate => D-erythro-3-Methylmalate. 2-Methylmaleate + H2O <=> D-erythro-3-Methylmalate (R03898, EC 4.2.1.35). Catalysed by 3-isopropylmalate/(R)-2-methylmalate dehydratase large subunit: leuC; 3-isopropylmalate/(R)-2-methylmalate dehydratase small subunit: leuD.
4. D-erythro-3-Methylmalate => 2-Oxobutanoate. 2-Oxobutanoate + CO2 + NADH + H+ <=> D-erythro-3-Methylmalate + NAD+ (R00994, EC 1.1.1.85). Catalysed by 3-isopropylmalate dehydrogenase: leuB.

## Further reactions
* L-Threonine => 2-Oxobutanoate. L-Threonine <=> 2-Oxobutanoate + Ammonia (R00996, EC 4.3.1.19). Catalysed by threonine dehydratase: IWGMT90018_33910.
* 3-Methyl-2-oxobutanoic acid <=> L-Valine. L-Valine + Pyruvate <=> 3-Methyl-2-oxobutanoic acid + L-Alanine (R01215, EC 2.6.1.66). Catalysed by alanine-synthesizing transaminase: aspC (IWGMT90018_06360).
* L-Leucine <=> 4-Methyl-2-oxopentanoate. L-Leucine + 2-Oxoglutarate <=> 4-Methyl-2-oxopentanoate + L-Glutamate (R01090, EC 2.6.1.42). Catalysed by branched-chain amino acid aminotransferase: ilvE.

This pathway is Valine, leucine and isoleucine biosynthesis - Mycobacterium kiyosense.
KEGG pathway mky00290
Class: Metabolism > Amino acid metabolism

## Modules complete in this genome
* Valine/isoleucine biosynthesis, pyruvate => valine / 2-oxobutanoate => isoleucine (M00019)
* Isoleucine biosynthesis, threonine => 2-oxobutanoate => isoleucine (M00570)
* Leucine biosynthesis, 2-oxoisovalerate => 2-oxoisocaproate (M00432)
